Tyrosine, Tryptophan, and Phenylalanine Metabolism in Syntrophothermus lipocalidus DSM 12680
Subsystem of EMBL GEMs Syntrophothermus lipocalidus DSM 12680, a genome-scale metabolic model of Syntrophothermus lipocalidus DSM 12680. It holds 22 reactions and 29 genes.
The model file names no subsystems; reactions are grouped by the subsystem or pathway that their identifiers have in BiGG, VMH, KEGG or MetaCyc, so a group may be only a fragment of its pathway.

reaction | equation | compartment | EC | gene rule | PMID
3-deoxy-D-arabino-heptulosonate 7-phosphate synthetase | D-Erythrose 4-phosphate + H2O + Phosphoenolpyruvate → 2-Dehydro-3-deoxy-D-arabino-heptonate 7-phosphate + Phosphate | cytosol | 2.5.1.54 | WP_013174953.1 or WP_013175901.1 or WP_013175906.1 | -
3-dehydroquinate synthase | 2-Dehydro-3-deoxy-D-arabino-heptonate 7-phosphate → 3-Dehydroquinate + Phosphate | cytosol | 4.2.3.4 | WP_013174586.1 | -
3-dehydroquinate dehydratase, irreversible | 3-Dehydroquinate → 3-Dehydroshikimate + H2O | cytosol | 4.2.1.10 | WP_041433278.1 | -
Shikimate dehydrogenase | 3-Dehydroshikimate + H+ + NADPH ⇌ NADP+ + Shikimate | cytosol | 1.1.1.282 | WP_013174581.1 | -
Shikimate kinase | ATP + Shikimate → ADP + H+ + Shikimate 5-phosphate | cytosol | 2.7.1.71 | WP_013174585.1 | -
3-phosphoshikimate 1-carboxyvinyltransferase | Phosphoenolpyruvate + Shikimate 5-phosphate ⇌ 5-O-(1-Carboxyvinyl)-3-phosphoshikimate + Phosphate | cytosol | 2.5.1.19 | WP_013175899.1 | -
Chorismate synthase | 5-O-(1-Carboxyvinyl)-3-phosphoshikimate → Chorismate + Phosphate | cytosol | 4.2.3.5 | WP_013174584.1 | -
Anthranilate synthase | Chorismate + L-Glutamine → Anthranilate + L-Glutamate + H+ + Pyruvate | cytosol | 4.1.3.27 | WP_013175911.1 or WP_013175938.1 or (WP_013175911.1 and WP_013175912.1) | -
Anthranilate phosphoribosyltransferase | Anthranilate + 5-Phospho-alpha-D-ribose 1-diphosphate → Diphosphate + N-(5-Phospho-D-ribosyl)anthranilate | cytosol | 2.4.2.18 | WP_013175910.1 or WP_013175911.1 | -
Phosphoribosylanthranilate isomerase (irreversible) | N-(5-Phospho-D-ribosyl)anthranilate → 1-(2-Carboxyphenylamino)-1-deoxy-D-ribulose 5-phosphate | cytosol | 5.3.1.24 | WP_013174966.1 | -
Indole-3-glycerol-phosphate synthase | 1-(2-Carboxyphenylamino)-1-deoxy-D-ribulose 5-phosphate + H+ → C'-(3-Indolyl)-glycerol 3-phosphate + CO2 + H2O | cytosol | 4.1.1.48 | WP_013175909.1 | -
Tryptophan synthase (indoleglycerol phosphate) | C'-(3-Indolyl)-glycerol 3-phosphate + L-Serine → Glyceraldehyde 3-phosphate + H2O + L-Tryptophan | cytosol | 4.2.1.20 | WP_013175908.1 and WP_083762008.1 | -
Tryptophan synthase (indoleglycerol phosphate) | C'-(3-Indolyl)-glycerol 3-phosphate → Glyceraldehyde 3-phosphate + Indole | cytosol | 4.2.1.20 | WP_083762008.1 | -
Tryptophan synthase (indole) | Indole + L-Serine → H2O + L-Tryptophan | cytosol | 4.2.1.20 | WP_013175908.1 | -
Phenylalanine transaminase | 2-Oxoglutarate + L-Phenylalanine ⇌ L-Glutamate + Phenylpyruvate | cytosol | 2.6.1.9 | WP_013175545.1 or WP_013175555.1 or WP_041433398.1 | -
Tyrosine transaminase | 2-Oxoglutarate + L-Tyrosine ⇌ 3-(4-Hydroxyphenyl)pyruvate + L-Glutamate | cytosol | 2.6.1.1, 2.6.1.5, 2.6.1.57 | WP_013175545.1 or WP_013175555.1 or WP_041433398.1 | -
Indolepyruvate ferredoxin oxidoreductase (hydroxyphenylpyvurate) | 3-(4-Hydroxyphenyl)pyruvate + CoA + Ferredoxin (oxidized form 4:2) ⇌ CO2 + H+ + 4 Hydroxyphenylacetyl CoA C29H42N7O18P3S + Ferredoxin (reduced form 4:2) | cytosol | - | (WP_013175546.1 and WP_013175547.1) or (WP_013175927.1 and WP_013175928.1 and WP_013175929.1 and WP_013175930.1) | -
Indolepyruvate ferredoxin oxidoreductase (phenylpyvurate) | CoA + Phenylpyruvate + Ferredoxin (oxidized form 4:2) ⇌ CO2 + H+ + Phenylacetyl-CoA + Ferredoxin (reduced form 4:2) | cytosol | - | (WP_013175546.1 and WP_013175547.1) or (WP_013175927.1 and WP_013175928.1 and WP_013175929.1 and WP_013175930.1) | -
Indolepyruvate ferredoxin oxidoreductase | CoA + Indolepyruvate + Ferredoxin (oxidized form 4:2) ⇌ CO2 + H+ + Ferredoxin (reduced form 4:2) + S-2-(indol-3-yl)acetyl-CoA | cytosol | - | (WP_013175546.1 and WP_013175547.1) or (WP_013175927.1 and WP_013175928.1 and WP_013175929.1 and WP_013175930.1) | -
Chorismate mutase | Chorismate → Prephenate | cytosol | 5.4.99.5 | WP_013174953.1 or WP_013174954.1 or WP_013175923.1 | -
Prephenate dehydrogenase | NAD+ + Prephenate → 3-(4-Hydroxyphenyl)pyruvate + CO2 + NADH | cytosol | 1.3.1.12 | WP_013175900.1 | -
Prephenate dehydratase | H+ + Prephenate → CO2 + H2O + Phenylpyruvate | cytosol | 4.2.1.91 | WP_013174954.1 | -